One subsystem of EMBL GEMs Celeribacter ethanolicus NH195, a genome-scale metabolic model of Celeribacter ethanolicus NH195: 13 reactions and 13 genes.
The model file names no subsystems; reactions are grouped by the subsystem or pathway that their identifiers have in BiGG, VMH, KEGG or MetaCyc, so a group may be only a fragment of its pathway.

1. Sedoheptulose 1,7-bisphosphate D-glyceraldehyde-3-phosphate-lyase, EC 4.1.2.13
   Sedoheptulose 1,7-bisphosphate <-> Dihydroxyacetone phosphate + D-Erythrose 4-phosphate  (cytosol)
   Genes: WP_066710699.1

2. Transaldolase, EC 2.2.1.2
   Glyceraldehyde 3-phosphate + Sedoheptulose 7-phosphate <-> D-Erythrose 4-phosphate + D-Fructose 6-phosphate  (cytosol)
   Genes: WP_066705980.1

3. Transketolase, EC 2.2.1.1
   D-Erythrose 4-phosphate + D-Xylulose 5-phosphate <-> D-Fructose 6-phosphate + Glyceraldehyde 3-phosphate  (cytosol)
   Genes: WP_066703861.1

4. Transketolase, EC 2.2.1.1
   Alpha-D-Ribose 5-phosphate + D-Xylulose 5-phosphate <-> Glyceraldehyde 3-phosphate + Sedoheptulose 7-phosphate  (cytosol)
   Genes: WP_066703861.1

5. Glucose 6-phosphate dehydrogenase, EC 1.1.1.49
   D-Glucose 6-phosphate + Nicotinamide adenine dinucleotide phosphate <-> 6-phospho-D-glucono-1,5-lactone + H+ + Nicotinamide adenine dinucleotide phosphate - reduced  (cytosol)
   Genes: WP_066708141.1

6. 6-phosphogluconolactonase, EC 3.1.1.31
   6-phospho-D-glucono-1,5-lactone + H2O -> 6-Phospho-D-gluconate + H+  (cytosol)
   Genes: WP_066708139.1

7. 6-phosphogluconate dehydratase, EC 4.2.1.12
   6-Phospho-D-gluconate -> 2-Dehydro-3-deoxy-D-gluconate 6-phosphate + H2O  (cytosol)
   Genes: WP_066701481.1 or WP_066709550.1

8. 2-dehydro-3-deoxy-phosphogluconate aldolase, EC 4.1.2.55
   2-Dehydro-3-deoxy-D-gluconate 6-phosphate -> Glyceraldehyde 3-phosphate + Pyruvate  (cytosol)
   Genes: WP_066701477.1

9. Phosphogluconate dehydrogenase, EC 1.1.1.44
   6-Phospho-D-gluconate + Nicotinamide adenine dinucleotide phosphate -> CO2 + Nicotinamide adenine dinucleotide phosphate - reduced + D-Ribulose 5-phosphate  (cytosol)
   Genes: WP_066710473.1

10. Ribulose 5-phosphate 3-epimerase, EC 5.1.3.1
   D-Ribulose 5-phosphate <-> D-Xylulose 5-phosphate  (cytosol)
   Genes: WP_066701911.1

11. Ribose-5-phosphate isomerase, EC 5.3.1.6
   Alpha-D-Ribose 5-phosphate <-> D-Ribulose 5-phosphate  (cytosol)
   Genes: WP_066704329.1 or WP_066704359.1

12. Glucose 6 phosphate isomerase, EC 5.3.1.9
   D-Glucose 6-phosphate <-> Beta D glucose 6 phosphate  (cytosol)
   Genes: WP_066708137.1

13. Beta-D-Glucose-6-phosphate NADP+ 1-oxoreductase, EC 1.1.1.49
   Nicotinamide adenine dinucleotide phosphate + Beta D glucose 6 phosphate -> 6-phospho-D-glucono-1,5-lactone + H+ + Nicotinamide adenine dinucleotide phosphate - reduced  (cytosol)
   Genes: WP_066708141.1

Genes: WP_066701477.1, WP_066701481.1, WP_066709550.1, WP_066710699.1, WP_066708141.1, WP_066708137.1, WP_066710473.1, WP_066708139.1, WP_066701911.1, WP_066704329.1, WP_066704359.1, WP_066705980.1, WP_066703861.1

Subsystem: Pentose phosphate pathway